Organism: Lactuca sativa
Source: MapMan bin assignment (PLAZA 5.0)

Genes assigned to this bin (1):
- Lsat_1_v5_gn_8_123161

MapMan bin: Vesicle trafficking > post-Golgi trafficking > vesicle tethering > TRAPP-II complex-specific components > component TRAPPC2L
Identifier: 22.3.4.6.3
Parent bin: Vesicle trafficking > post-Golgi trafficking > vesicle tethering > TRAPP-II complex-specific components
